Organism: Cercocebus atys. Proteins placed by automatic annotation (unreviewed entries).

Sub-pathway: (S)-3-hydroxy-3-methylglutaryl-CoA from 3-isovaleryl-CoA
Step 1 of 3: isovaleryl-CoA dehydrogenase (EC 1.3.8.4); short-chain acyl-CoA dehydrogenase (EC 1.3.8.1). Genes: ENSCATG00000036897.1 (A0A2K5MP87)
  3-methylbutanoyl-CoA + oxidized [electron-transfer flavoprotein] + H(+) = 3-methylbut-2-enoyl-CoA + reduced [electron-transfer flavoprotein] [RHEA:12276]
  butanoyl-CoA + oxidized [electron-transfer flavoprotein] + H(+) = (2E)-butenoyl-CoA + reduced [electron-transfer flavoprotein] [RHEA:24004]
  hexanoyl-CoA + oxidized [electron-transfer flavoprotein] + H(+) = (2E)-hexenoyl-CoA + reduced [electron-transfer flavoprotein] [RHEA:43464]
  pentanoyl-CoA + oxidized [electron-transfer flavoprotein] + H(+) = (2E)-pentenoyl-CoA + reduced [electron-transfer flavoprotein] [RHEA:43456]
Step 1 of 3: isovaleryl-CoA dehydrogenase (EC 1.3.8.4); short-chain acyl-CoA dehydrogenase (EC 1.3.8.1). Genes: ENSCATG00000036897.1 (A0A2K5MP89)
  3-methylbutanoyl-CoA + oxidized [electron-transfer flavoprotein] + H(+) = 3-methylbut-2-enoyl-CoA + reduced [electron-transfer flavoprotein] [RHEA:12276]
  pentanoyl-CoA + oxidized [electron-transfer flavoprotein] + H(+) = (2E)-pentenoyl-CoA + reduced [electron-transfer flavoprotein] [RHEA:43456]
  butanoyl-CoA + oxidized [electron-transfer flavoprotein] + H(+) = (2E)-butenoyl-CoA + reduced [electron-transfer flavoprotein] [RHEA:24004]
  hexanoyl-CoA + oxidized [electron-transfer flavoprotein] + H(+) = (2E)-hexenoyl-CoA + reduced [electron-transfer flavoprotein] [RHEA:43464]
Step 2 of 3: methylcrotonoyl-CoA carboxylase (EC 6.4.1.4). Genes: ENSCATG00000031278.1 (A0A2K5LNJ2)
  3-methylbut-2-enoyl-CoA + hydrogencarbonate + ATP = 3-methyl-(2E)-glutaconyl-CoA + ADP + phosphate + H(+) [RHEA:13589]

Pathway: L-leucine degradation (amino-acid degradation) in Cercocebus atys.
